Organism: Cenchrus purpureus
Source: MapMan bin assignment (PLAZA 5.0)

Genes assigned to this bin (10):
GWHGAORA003115, GWHGAORA003665, GWHGAORA016146, GWHGAORA023843, GWHGAORA030796, GWHGAORA038062, GWHGAORA038624, GWHGAORA045564, GWHGAORA059150, GWHGAORA059274

MapMan bin: Vesicle trafficking > post-Golgi trafficking > vacuolar protein sorting > regulatory factor (COV1)
Identifier: 22.3.3.3
Parent bin: Vesicle trafficking > post-Golgi trafficking > vacuolar protein sorting
